Peptidoglycan biosynthesis - Microbacterium oryzae
KEGG pathway moj00550
Organism: Microbacterium oryzae (Prokaryotes > Bacteria > Actinomycetota > Microbacterium)
Derived from the reference map by orthology, which does not show that the pathway is active here.
Class: Metabolism > Glycan biosynthesis and metabolism

Peptidoglycan is a macromolecule made of long aminosugar strands cross-linked by short peptides. It forms the cell wall in bacteria surrounding the cytoplasmic membrane. The glycan strands are typically comprised of repeating N-acetylglucosamine (GlcNAc) and N-acetylmuramic acid (MurNAc) disaccharides. Each MurNAc is linked to a peptide of three to five amino acid residues. Disaccharide subunits are first assembled on the cytoplasmic side of the bacterial membrane on a polyisoprenoid anchor (lipid I and II). Polymerization of disaccharide subunits by transglycosylases and cross-linking of glycan strands by transpeptidases occur on the other side of the membrane. Bacterial cell wall biosynthesis inhibitors form a major class of antibiotics.

## Reactions
  UDP-N-acetyl-alpha-D-glucosamine => UDP-N-acetyl-3-(1-carboxyvinyl)-D-glucosamine. Phosphoenolpyruvate + UDP-N-acetyl-alpha-D-glucosamine <=> UDP-N-acetyl-3-(1-carboxyvinyl)-D-glucosamine + Orthophosphate (R00660, EC 2.5.1.7). Catalysed by UDP-N-acetylglucosamine 1-carboxyvinyltransferase: murA (D7D94_04440).
  UDP-N-acetyl-3-(1-carboxyvinyl)-D-glucosamine => UDP-N-acetylmuramate. UDP-N-acetylmuramate + NAD+ <=> UDP-N-acetyl-3-(1-carboxyvinyl)-D-glucosamine + NADH + H+ (R03191, EC 1.3.1.98). Catalysed by UDP-N-acetylmuramate dehydrogenase: D7D94_13155.
  UDP-N-acetylmuramate => UDP-N-acetylmuramoyl-L-alanine. ATP + UDP-N-acetylmuramate + L-Alanine <=> ADP + Orthophosphate + UDP-N-acetylmuramoyl-L-alanine (R03193, EC 6.3.2.8). Catalysed by UDP-N-acetylmuramate--alanine ligase: murC (D7D94_05550).
  UDP-N-acetylmuramoyl-L-alanine => UDP-N-acetylmuramoyl-L-alanyl-D-glutamate. ATP + UDP-N-acetylmuramoyl-L-alanine + D-Glutamate <=> ADP + Orthophosphate + UDP-N-acetylmuramoyl-L-alanyl-D-glutamate (R02783, EC 6.3.2.9). Catalysed by UDP-N-acetylmuramoylalanine--D-glutamate ligase: D7D94_05565.
  UDP-N-acetylmuramoyl-L-alanyl-gamma-D-glutamyl-L-lysine + D-Alanyl-D-alanine => UDPMurNAc(oyl-L-Ala-D-gamma-Glu-L-Lys-D-Ala-D-Ala). ATP + UDP-N-acetylmuramoyl-L-alanyl-gamma-D-glutamyl-L-lysine + D-Alanyl-D-alanine <=> ADP + Orthophosphate + UDPMurNAc(oyl-L-Ala-D-gamma-Glu-L-Lys-D-Ala-D-Ala) (R04573, EC 6.3.2.10). Catalysed by UDP-N-acetylmuramoyl-tripeptide--D-alanyl-D-alanine ligase: D7D94_05575.
  UDPMurNAc(oyl-L-Ala-D-gamma-Glu-L-Lys-D-Ala-D-Ala) + di-trans,poly-cis-Undecaprenyl phosphate => MurAc(oyl-L-Ala-D-gamma-Glu-L-Lys-D-Ala-D-Ala)-diphospho-undecaprenol. UDPMurNAc(oyl-L-Ala-D-gamma-Glu-L-Lys-D-Ala-D-Ala) + di-trans,poly-cis-Undecaprenyl phosphate <=> UMP + MurAc(oyl-L-Ala-D-gamma-Glu-L-Lys-D-Ala-D-Ala)-diphospho-undecaprenol (R05629, EC 2.7.8.13). Catalysed by phospho-N-acetylmuramoyl-pentapeptide-transferase: D7D94_05570.
  MurAc(oyl-L-Ala-D-gamma-Glu-L-Lys-D-Ala-D-Ala)-diphospho-undecaprenol => Undecaprenyl-diphospho-N-acetylmuramoyl-(N-acetylglucosamine)-L-alanyl-gamma-D-glutamyl-L-lysyl-D-alanyl-D-alanine. MurAc(oyl-L-Ala-D-gamma-Glu-L-Lys-D-Ala-D-Ala)-diphospho-undecaprenol + UDP-N-acetyl-alpha-D-glucosamine <=> Undecaprenyl-diphospho-N-acetylmuramoyl-(N-acetylglucosamine)-L-alanyl-gamma-D-glutamyl-L-lysyl-D-alanyl-D-alanine + UDP (R05662, EC 2.4.1.227). Catalysed by UDP-N-acetylglucosamine--N-acetylmuramyl-(pentapeptide) pyrophosphoryl-undecaprenol N-acetylglucosamine transferase: D7D94_05555.
  UDP-N-acetylmuramoyl-L-alanyl-D-glutamate => UDP-N-acetylmuramoyl-L-alanyl-gamma-D-glutamyl-meso-2,6-diaminopimelate. ATP + UDP-N-acetylmuramoyl-L-alanyl-D-glutamate + meso-2,6-Diaminoheptanedioate <=> ADP + Orthophosphate + UDP-N-acetylmuramoyl-L-alanyl-gamma-D-glutamyl-meso-2,6-diaminopimelate (R02788, EC 6.3.2.13). Catalysed by UDP-N-acetylmuramoyl-L-alanyl-D-glutamate--2,6-diaminopimelate ligase: D7D94_06525.
  UDP-N-acetylmuramoyl-L-alanyl-gamma-D-glutamyl-meso-2,6-diaminopimelate + D-Alanyl-D-alanine => UDP-N-acetylmuramoyl-L-alanyl-D-glutamyl-6-carboxy-L-lysyl-D-alanyl-D-alanine. ATP + UDP-N-acetylmuramoyl-L-alanyl-gamma-D-glutamyl-meso-2,6-diaminopimelate + D-Alanyl-D-alanine <=> ADP + Orthophosphate + UDP-N-acetylmuramoyl-L-alanyl-D-glutamyl-6-carboxy-L-lysyl-D-alanyl-D-alanine (R04617, EC 6.3.2.10). Catalysed by UDP-N-acetylmuramoyl-tripeptide--D-alanyl-D-alanine ligase: D7D94_05575.
  UDP-N-acetylmuramoyl-L-alanyl-D-glutamyl-6-carboxy-L-lysyl-D-alanyl-D-alanine + di-trans,poly-cis-Undecaprenyl phosphate => Undecaprenyl-diphospho-N-acetylmuramoyl-L-alanyl-D-glutamyl-meso-2,6-diaminopimeloyl-D-alanyl-D-alanine. UDP-N-acetylmuramoyl-L-alanyl-D-glutamyl-6-carboxy-L-lysyl-D-alanyl-D-alanine + di-trans,poly-cis-Undecaprenyl phosphate <=> UMP + Undecaprenyl-diphospho-N-acetylmuramoyl-L-alanyl-D-glutamyl-meso-2,6-diaminopimeloyl-D-alanyl-D-alanine (R05630, EC 2.7.8.13). Catalysed by phospho-N-acetylmuramoyl-pentapeptide-transferase: D7D94_05570.
  Undecaprenyl-diphospho-N-acetylmuramoyl-L-alanyl-D-glutamyl-meso-2,6-diaminopimeloyl-D-alanyl-D-alanine => Undecaprenyl-diphospho-N-acetylmuramoyl-(N-acetylglucosamine)-L-alanyl-D-glutamyl-meso-2,6-diaminopimeloyl-D-alanyl-D-alanine. Undecaprenyl-diphospho-N-acetylmuramoyl-L-alanyl-D-glutamyl-meso-2,6-diaminopimeloyl-D-alanyl-D-alanine + UDP-N-acetyl-alpha-D-glucosamine <=> Undecaprenyl-diphospho-N-acetylmuramoyl-(N-acetylglucosamine)-L-alanyl-D-glutamyl-meso-2,6-diaminopimeloyl-D-alanyl-D-alanine + UDP (R05032, EC 2.4.1.227). Catalysed by UDP-N-acetylglucosamine--N-acetylmuramyl-(pentapeptide) pyrophosphoryl-undecaprenol N-acetylglucosamine transferase: D7D94_05555.
  UDP-N-acetyl-3-(1-carboxyvinyl)-D-glucosamine => UDP-N-acetylmuramate. UDP-N-acetylmuramate + NADP+ <=> UDP-N-acetyl-3-(1-carboxyvinyl)-D-glucosamine + NADPH + H+ (R03192, EC 1.3.1.98). Catalysed by UDP-N-acetylmuramate dehydrogenase: D7D94_13155.
  D-Alanine <=> D-Alanyl-D-alanine. ATP + 2 D-Alanine <=> ADP + Orthophosphate + D-Alanyl-D-alanine (R01150, EC 6.3.2.4). Catalysed by D-alanine-D-alanine ligase: D7D94_04425.
  trans,trans-Farnesyl diphosphate => di-trans,poly-cis-Undecaprenyl diphosphate. trans,trans-Farnesyl diphosphate + 8 Isopentenyl diphosphate <=> di-trans,poly-cis-Undecaprenyl diphosphate + 8 Diphosphate (R06447, EC 2.5.1.31). Catalysed by undecaprenyl diphosphate synthase: D7D94_03380.
  di-trans,poly-cis-Undecaprenyl diphosphate => di-trans,poly-cis-Undecaprenyl phosphate. di-trans,poly-cis-Undecaprenyl diphosphate + H2O <=> di-trans,poly-cis-Undecaprenyl phosphate + Orthophosphate (R05627, EC 3.6.1.27). Catalysed by undecaprenyl-diphosphatase: D7D94_01970.

## Other genes on the map
  ftsW (D7D94_05560): putative lipid II flippase FtsW [K03588; EC 2.4.99.28]
  D7D94_10730: FtsW/RodA/SpoVE family cell cycle protein [K03588; EC 2.4.99.28]
  D7D94_05580: penicillin-binding protein 2 [K03587; EC 3.4.16.4]
  D7D94_10725: penicillin-binding protein 2 [K05364]
  D7D94_12135: D-alanyl-D-alanine carboxypeptidase [K07258; EC 3.4.16.4]
  D7D94_09445: D-alanyl-D-alanine carboxypeptidase family protein [K07260; EC 3.4.17.14]
